External stimuli response > symbiont > solute transport
Davidia involucrata, MapMan bin assignment (PLAZA 5.0)

Identifier: 26.10.4
Parent bin: External stimuli response > symbiont
Child terms with annotated genes: External stimuli response > symbiont > solute transport > lipid transporter (STR) (1); External stimuli response > symbiont > solute transport > phosphate transporter (PT4) (1)

External stimuli response > symbiont > solute transport > lipid transporter (STR) (1):
- Dinv04599

External stimuli response > symbiont > solute transport > phosphate transporter (PT4) (1):
Dinv28340
